EMBL GEMs Desulfacinum infernum DSM 9756: Alanine and Aspartate Metabolism
Organism: Desulfacinum infernum DSM 9756
7 reactions and 11 genes.
The model file names no subsystems; reactions are grouped by the subsystem or pathway that their identifiers have in BiGG, VMH, KEGG or MetaCyc, so a group may be only a fragment of its pathway.

- L-Alanine ⇌ D-Alanine in the cytosol. Alanine racemase (EC 5.1.1.1), encoded by WP_073036616.1 or WP_084076070.1.
- D-Alanine + FAD + H2O → FADH2 + Ammonium + Pyruvate in the cytosol. D-Amino acid dehydrogenase (EC 1.4.99.1), encoded by WP_073042219.1.
- 2-Oxoglutarate + L-Alanine ⇌ L-Glutamate + Pyruvate in the cytosol. L-alanine transaminase (EC 2.6.1.2), encoded by WP_073035829.1 or WP_073036970.1 or WP_084076332.1.
- 2-Oxoglutarate + L-Aspartate ⇌ L-Glutamate + Oxaloacetate in the cytosol. Aspartate transaminase (EC 2.6.1.1), encoded by WP_073036684.1 or WP_073039467.1 or WP_073040259.1.
- L-Asparagine + H2O → L-Aspartate + Ammonium in the periplasm. L-asparaginase (EC 3.5.1.38), encoded by WP_073041597.1.
- L-Asparagine + H2O → L-Aspartate + Ammonium in the cytosol. L-asparaginase (EC 3.5.1.38), encoded by WP_073041597.1.
- L-Aspartate + ATP + L-Glutamine + H2O → AMP + L-Asparagine + L-Glutamate + H+ + Diphosphate in the cytosol. Asparagine synthase (glutamine-hydrolysing) (EC 6.3.5.4), encoded by WP_084076183.1.

Genes: WP_073036616.1, WP_084076070.1, WP_073035829.1, WP_073036970.1, WP_084076332.1, WP_073041597.1, WP_084076183.1, WP_073036684.1, WP_073039467.1, WP_073040259.1, WP_073042219.1